# Glycolysis / Gluconeogenesis - Auritidibacter sp. NML130574
KEGG pathway aul00010
Organism: Auritidibacter sp. NML130574 (Prokaryotes > Bacteria > Actinomycetota > Auritidibacter)
The steps and any description are KEGG's general ones. This genome's genes are matched to them by orthology.
Class: Metabolism > Carbohydrate metabolism

Glycolysis is the process of converting glucose into pyruvate and generating small amounts of ATP (energy) and NADH (reducing power). It is a central pathway that produces important precursor metabolites: six-carbon compounds of glucose-6P and fructose-6P and three-carbon compounds of glycerone-P, glyceraldehyde-3P, glycerate-3P, phosphoenolpyruvate, and pyruvate. Acetyl-CoA, another important precursor metabolite, is produced by oxidative decarboxylation of pyruvate. When the enzyme genes of this pathway are examined in completely sequenced genomes, the reaction steps of three-carbon compounds from glycerone-P to pyruvate form a conserved core module, which is found in almost all organisms and which sometimes contains operon structures in bacterial genomes. Gluconeogenesis is a synthesis pathway of glucose from noncarbohydrate precursors. It is essentially a reversal of glycolysis with minor variations of alternative paths.

[Glycolysis (Embden-Meyerhof pathway), glucose => pyruvate (module M00001, complete in this genome)]
1) alpha-D-Glucose => alpha-D-Glucose 6-phosphate. Polyphosphate + alpha-D-Glucose <=> Polyphosphate + alpha-D-Glucose 6-phosphate (R02189, EC 2.7.1.63). Catalysed by polyphosphate glucokinase: DCC27_004570.
2) alpha-D-Glucose 6-phosphate <=> D-Fructose 6-phosphate (R13199, EC 5.3.1.9). Catalysed by glucose-6-phosphate isomerase: DCC27_003360.
3) D-Fructose 6-phosphate => D-Fructose 1,6-bisphosphate. ATP + D-Fructose 6-phosphate <=> ADP + D-Fructose 1,6-bisphosphate (R00756, EC 2.7.1.11). Catalysed by ATP-dependent phosphofructokinase / diphosphate-dependent phosphofructokinase: DCC27_000225.
4) D-Fructose 1,6-bisphosphate <=> Glycerone phosphate + D-Glyceraldehyde 3-phosphate (R01068, EC 4.1.2.13). Catalysed by fructose-bisphosphate aldolase, class II: DCC27_008310.
5) Glycerone phosphate <=> D-Glyceraldehyde 3-phosphate. D-Glyceraldehyde 3-phosphate <=> Glycerone phosphate (R01015, EC 5.3.1.1). Catalysed by triosephosphate isomerase (TIM): DCC27_003335.
6) D-Glyceraldehyde 3-phosphate <=> 3-Phospho-D-glyceroyl phosphate. D-Glyceraldehyde 3-phosphate + Orthophosphate + NAD+ <=> 3-Phospho-D-glyceroyl phosphate + NADH + H+ (R01061, EC 1.2.1.12). Catalysed by glyceraldehyde 3-phosphate dehydrogenase (phosphorylating): gap (DCC27_003325), DCC27_002320.
7) 3-Phospho-D-glyceroyl phosphate <=> 3-Phospho-D-glycerate. ATP + 3-Phospho-D-glycerate <=> ADP + 3-Phospho-D-glyceroyl phosphate (R01512, EC 2.7.2.3). Catalysed by phosphoglycerate kinase: pgk (DCC27_003330).
8) 3-Phospho-D-glycerate <=> 2-Phospho-D-glycerate. 2-Phospho-D-glycerate <=> 3-Phospho-D-glycerate (R01518, EC 5.4.2.11). Catalysed by 2,3-bisphosphoglycerate-dependent phosphoglycerate mutase: DCC27_007300.
9) 2-Phospho-D-glycerate <=> Phosphoenolpyruvate. 2-Phospho-D-glycerate <=> Phosphoenolpyruvate + H2O (R00658, EC 4.2.1.11). Catalysed by enolase 1/2/3: DCC27_006520.
10) Phosphoenolpyruvate => Pyruvate. ATP + Pyruvate <=> ADP + Phosphoenolpyruvate (R00200, EC 2.7.1.40). Catalysed by pyruvate kinase: pyk (DCC27_003170).

[Gluconeogenesis, oxaloacetate => fructose-6P (module M00003, complete in this genome)]
1) Oxaloacetate => Phosphoenolpyruvate. GTP + Oxaloacetate <=> GDP + Phosphoenolpyruvate + CO2 (R00431, EC 4.1.1.32). Catalysed by phosphoenolpyruvate carboxykinase (GTP): DCC27_007410. Alternatively: ITP + Oxaloacetate <=> IDP + Phosphoenolpyruvate + CO2 (R00726, EC 4.1.1.32). Catalysed by phosphoenolpyruvate carboxykinase (GTP): DCC27_007410.
2) Phosphoenolpyruvate <=> 2-Phospho-D-glycerate. Reaction R00658 (DCC27_006520), as in step 9 of module M00001.
3) 2-Phospho-D-glycerate <=> 3-Phospho-D-glycerate. Reaction R01518 (DCC27_007300), as in step 8 of module M00001.
4) 3-Phospho-D-glycerate <=> 3-Phospho-D-glyceroyl phosphate. Reaction R01512 (pgk), as in step 7 of module M00001.
5) 3-Phospho-D-glyceroyl phosphate <=> D-Glyceraldehyde 3-phosphate. Reaction R01061 (gap, DCC27_002320), as in step 6 of module M00001.
6) D-Glyceraldehyde 3-phosphate <=> Glycerone phosphate. Reaction R01015 (DCC27_003335), as in step 5 of module M00001.
7) Glycerone phosphate + D-Glyceraldehyde 3-phosphate <=> D-Fructose 1,6-bisphosphate. Reaction R01068 (DCC27_008310), as in step 4 of module M00001.
8) D-Fructose 1,6-bisphosphate => D-Fructose 6-phosphate. D-Fructose 1,6-bisphosphate + H2O <=> D-Fructose 6-phosphate + Orthophosphate (R00762, EC 3.1.3.11). Catalysed by fructose-1,6-bisphosphatase II: glpX (DCC27_006365).

[Pyruvate oxidation, pyruvate => acetyl-CoA (module M00307, complete in this genome)]
1) Pyruvate + Thiamin diphosphate => 2-(alpha-Hydroxyethyl)thiamine diphosphate. Pyruvate + Thiamin diphosphate <=> 2-(alpha-Hydroxyethyl)thiamine diphosphate + CO2 (R00014, EC 1.2.4.1). Catalysed by pyruvate dehydrogenase E1 component: aceE (DCC27_002240).
2) 2-(alpha-Hydroxyethyl)thiamine diphosphate + Enzyme N6-(lipoyl)lysine <=> [Dihydrolipoyllysine-residue acetyltransferase] S-acetyldihydrolipoyllysine + Thiamin diphosphate (R03270, EC 1.2.4.1). Catalysed by pyruvate dehydrogenase E1 component: aceE.
3) [Dihydrolipoyllysine-residue acetyltransferase] S-acetyldihydrolipoyllysine <=> Acetyl-CoA + Enzyme N6-(dihydrolipoyl)lysine. Acetyl-CoA + Enzyme N6-(dihydrolipoyl)lysine <=> CoA + [Dihydrolipoyllysine-residue acetyltransferase] S-acetyldihydrolipoyllysine (R02569, EC 2.3.1.12). Catalysed by pyruvate dehydrogenase E2 component (dihydrolipoyllysine-residue acetyltransferase): sucB (DCC27_004505), DCC27_004845.
- Alternative to steps 1-3: Pyruvate => Acetyl-CoA. Pyruvate + CoA + NAD+ <=> Acetyl-CoA + CO2 + NADH + H+ (R00209, EC 1.2.1.104). Catalysed by pyruvate dehydrogenase E1 component: aceE; dihydrolipoyl dehydrogenase: lpdA (DCC27_004500); pyruvate dehydrogenase E2 component (dihydrolipoyllysine-residue acetyltransferase): sucB, DCC27_004845.
4) Enzyme N6-(dihydrolipoyl)lysine <=> Enzyme N6-(lipoyl)lysine. Enzyme N6-(dihydrolipoyl)lysine + NAD+ <=> Enzyme N6-(lipoyl)lysine + NADH + H+ (R07618, EC 1.8.1.4). Catalysed by dihydrolipoyl dehydrogenase: lpdA.

[Further reactions]
- beta-D-Glucose => beta-D-Glucose 6-phosphate. Polyphosphate + beta-D-Glucose <=> Polyphosphate + beta-D-Glucose 6-phosphate (R02187, EC 2.7.1.63). Catalysed by polyphosphate glucokinase: DCC27_004570.
- alpha-D-Glucose 6-phosphate <=> beta-D-Glucose 6-phosphate (R02739, EC 5.3.1.9). Catalysed by glucose-6-phosphate isomerase: DCC27_003360.
- alpha-D-Glucose 6-phosphate <=> beta-D-Fructose 6-phosphate (R02740, EC 5.3.1.9). Catalysed by glucose-6-phosphate isomerase: DCC27_003360.
- D-Fructose 6-phosphate <=> D-Fructose 1,6-bisphosphate. Diphosphate + D-Fructose 6-phosphate <=> Orthophosphate + D-Fructose 1,6-bisphosphate (R00764, EC 2.7.1.90). Catalysed by ATP-dependent phosphofructokinase / diphosphate-dependent phosphofructokinase: DCC27_000225.
- Acetate => Acetyl-CoA. ATP + Acetate + CoA <=> AMP + Diphosphate + Acetyl-CoA (R00235, EC 6.2.1.1). Catalysed by acetyl-CoA synthetase: acs (DCC27_007940), DCC27_005730, DCC27_005745.
- Acetaldehyde <=> Acetate. Acetaldehyde + NAD+ + H2O <=> Acetate + NADH + H+ (R00710, EC 1.2.1.3). Catalysed by aldehyde dehydrogenase (NAD+): DCC27_008820.
- Acetaldehyde <=> Acetate. Acetaldehyde + NADP+ + H2O <=> Acetate + NADPH + H+ (R00711, EC 1.2.1.-). Catalysed by aldehyde dehydrogenase: DCC27_001485.
- Ethanol <=> Acetaldehyde. Ethanol + NAD+ <=> Acetaldehyde + NADH + H+ (R00754, EC 1.1.1.1). Catalysed by alcohol dehydrogenase, propanol-preferring: adhP (DCC27_009805).

[Compounds on the reference map, across all species]
Pyruvate; Acetyl-CoA; D-Glucose; Acetate; Oxaloacetate; Thiamin diphosphate; Phosphoenolpyruvate; Acetaldehyde; D-Fructose 6-phosphate; D-Glucose 1-phosphate; Glycerone phosphate; D-Glyceraldehyde 3-phosphate; (S)-Lactate; 3-Phospho-D-glycerate; beta-D-Glucose; 3-Phospho-D-glyceroyl phosphate; alpha-D-Glucose; D-Fructose 1,6-bisphosphate; Ethanol; 2-Phospho-D-glycerate; alpha-D-Glucose 6-phosphate; 2,3-Bisphospho-D-glycerate; beta-D-Glucose 6-phosphate; Salicin; 2-(alpha-Hydroxyethyl)thiamine diphosphate; Arbutin; Arbutin 6-phosphate; Salicin 6-phosphate; Enzyme N6-(lipoyl)lysine; Enzyme N6-(dihydrolipoyl)lysine; [Dihydrolipoyllysine-residue acetyltransferase] S-acetyldihydrolipoyllysine

[Modules complete in this genome]
- Glycolysis, core module involving three-carbon compounds (M00002)
- Gluconeogenesis, oxaloacetate => fructose-6P (M00003)
- Glycolysis (Embden-Meyerhof pathway), glucose => pyruvate (M00001)
- Pyruvate oxidation, pyruvate => acetyl-CoA (M00307)

[Related pathways]
- Citrate cycle (TCA cycle); Pentose phosphate pathway; Starch and sucrose metabolism; Pyruvate metabolism; Propanoate metabolism; Carbon fixation by Calvin cycle
